A KEGG organism pathway
Organism: Corynebacterium testudinoris (Prokaryotes > Bacteria > Actinomycetota > Corynebacterium)
Genes are placed on KEGG's reference pathway by orthology. The organism may not use every step.

Interactions and regulation (reference wiring, genes placed by orthology):
* Orthophosphate is linked to the complex of pstB + pstA1 + pstC2 + CTEST_11170 [pstS] (relation type not given).
* Nitrate/Nitrite/Cyanate is linked to the complex of CTEST_05645 [nrtC] + CTEST_05650 [nrtB] + CTEST_05655 [nrtA] (relation type not given).
* Orthophosphoric monoester is linked to the complex of phnC + CTEST_10035 [phnE] + CTEST_10045 [phnD] (relation type not given).
* Lipopolysaccharide is linked to the complex of rfbE + CTEST_00780 [wzm] (relation type not given).
* Hemine is linked to the complex of CTEST_10870 [hrtA] + CTEST_10875 [hrtB] (relation type not given).
* Fe3+ is linked to the complex of fbpC1/CTEST_00280 [afuC] + CTEST_00285 [afuB]/CTEST_10340 [afuB] + CTEST_00290 [afuA]/CTEST_10345 [afuA] (relation type not given).
* Molybdate is linked to the complex of CTEST_05215 [modC] + molA (relation type not given).
* L-Glutamate is linked to the complex of gluA + gluD + gluC + gluB (relation type not given).
* Maltose/Maltodextrin is linked to msmX/CTEST_03035 [msmX]/CTEST_08270 [msmX] (relation type not given).
* Betaine/Choline/L-Proline is linked to the complex of opuBA + CTEST_12060 [opuBD]/CTEST_12065 [opuBD] + proX (relation type not given).
* Galactose oligosaccharide/Cyclomaltodextrin/Maltodextrin is linked to msmX/CTEST_03035 [msmX]/CTEST_08270 [msmX] (relation type not given).
* Melibiose/Raffinose/Isomaltotriose is linked to msmX/CTEST_03035 [msmX]/CTEST_08270 [msmX] (relation type not given).
* Mannitol/D-Sorbitol is linked to msmX/CTEST_03035 [msmX]/CTEST_08270 [msmX] (relation type not given).
* D-Methionine is linked to the complex of CTEST_00315 [metN]/CTEST_02570 [metN] + CTEST_00310 [metI]/CTEST_02565 [metI] + CTEST_00320 [metQ]/CTEST_02575 [metQ] (relation type not given).
* Sucrose/Maltose/alpha,alpha-Trehalose is linked to msmX/CTEST_03035 [msmX]/CTEST_08270 [msmX] (relation type not given).
* Oligopeptide is linked to the complex of dppD3 + CTEST_04730 [oppC] + CTEST_04725 [oppB] + CTEST_04720 [oppA] (relation type not given).
* alpha,alpha-Trehalose/Maltose is linked to the complex of CTEST_02920 [thuG]/CTEST_08275 [thuG] + sugA/CTEST_02925 [thuF] + CTEST_02930 [thuE]/CTEST_08285 [thuE] (relation type not given).
* Glutathione is linked to the complex of CTEST_04750 [gsiA] + CTEST_04745 [gsiD] + CTEST_04740 [gsiC] + CTEST_04755 [gsiB] (relation type not given).
* Cellobiose is linked to msmX/CTEST_03035 [msmX]/CTEST_08270 [msmX] (relation type not given).
* alpha-1,5-L-Arabinobiose/alpha-1,5-L-Arabinotriose/alpha-1,5-L-Arabinotetraose is linked to msmX/CTEST_03035 [msmX]/CTEST_08270 [msmX] (relation type not given).
* Chitobiose is linked to msmX/CTEST_03035 [msmX]/CTEST_08270 [msmX] (relation type not given).
* Coelichelin/Fe-enterobactin is linked to the complex of irp1A/frgD/CTEST_02165 [fepB] + fagA/CTEST_02180 [fepD]/CTEST_02675 [fepD] + CTEST_02170 [fepC]/CTEST_02665 [fepC]/CTEST_08440 [fepC] + fagB/CTEST_02175 [fepG]/CTEST_02670 [fepG] (relation type not given).
* D-Glucose/D-Mannose is linked to msmX/CTEST_03035 [msmX]/CTEST_08270 [msmX] (relation type not given).
* AI-2/D-Ribose/D-Xylose is linked to the complex of rbsA + CTEST_09715 [rbsC] + CTEST_09720 [rbsB] (relation type not given).
* Biotin is linked to the complex of CTEST_07890 [bioN] + CTEST_07885 [bioM] + CTEST_07880 [bioY] (relation type not given).
* Biotin is linked to the complex of CTEST_04710 [ecfT] + CTEST_07880 [bioY] (relation type not given).

Genes:
* CTEST_05655: ABC-type nitrate/sulfonate/bicarbonate transport system, periplasmic component [K15576]
* CTEST_05650: ABC-type nitrate/sulfonate/bicarbonate transport system, permease component [K15577]
* CTEST_05645: ABC-type nitrate/sulfonate/bicarbonate transport system, ATPase component [K15578; EC 7.3.2.4]
* molA (CTEST_05220): molybdenum ABC transporter, periplasmic molybdate-binding protein [K02020]
* CTEST_05215: ABC-type sulfate transport system, permease component [K02017; EC 7.3.2.5]
* CTEST_00290: ABC-type Fe3+ transport system, periplasmic component [K02012]
* CTEST_10345: ABC-type Fe3+ transport system, periplasmic component [K02012]
* CTEST_00285: ABC-type Fe3+ transport system, permease component [K02011]
* CTEST_10340: ABC-type Fe3+ transport system, permease component [K02011]
* CTEST_00280: ABC-type spermidine/putrescine transport system, ATPase component [K02010; EC 7.2.2.7]
* fbpC1 (CTEST_10335): ABC-type spermidine/putrescine transport system, ATPase component [K02010; EC 7.2.2.7]
* proX (CTEST_12055): ABC family glycine betaine transport, substrate-binding protein [K05845]
* CTEST_12060: ABC-type proline/glycine betaine transport system, permease component [K05846]
* CTEST_12065: ABC-type proline/glycine betaine transport system, permease component [K05846]
* opuBA (CTEST_12070): ABC-type proline/glycine betaine transport system, ATPase component [K05847; EC 7.6.2.9]
* CTEST_03035: carbohydrate ABC transporter ATP-binding protein, CUT1 family [K10112; EC 7.5.2.-]
* CTEST_08270: ATPase component of ABC-type sugar transporter [K10112; EC 7.5.2.-]
* msmX (CTEST_10645): ATPase component of ABC-type sugar transporter [K10112; EC 7.5.2.-]
* CTEST_02930: ABC-type sugar transport system, periplasmic component [K10236]
* CTEST_08285: ABC-type sugar transport system, periplasmic component [K10236]
* CTEST_02925: carbohydrate ABC transporter membrane protein 1, CUT1 family [K10237]
* sugA (CTEST_08280): permease component of ABC-type sugar transporter [K10237]
* CTEST_02920: carbohydrate ABC transporter membrane protein 2, CUT1 family [K10238]
* CTEST_08275: carbohydrate ABC transporter membrane protein 2, CUT1 family [K10238]
* CTEST_09720: monosaccharide ABC transporter substrate-binding protein, CUT2 family [K10439]
* CTEST_09715: monosaccharide ABC transporter membrane protein, CUT2 family [K10440]
* rbsA (CTEST_09710): monosaccharide ABC transporter ATP-binding protein, CUT2 family [K10441; EC 7.5.2.7]
* CTEST_09730: ABC-type ribose transport system, auxiliary component [K06726; EC 5.4.99.62]
* CTEST_11170: phosphate ABC transporter substrate-binding protein, PhoT family [K02040]
* pstC2 (CTEST_11165): phosphate ABC transporter membrane protein 1, PhoT family [K02037]
* pstA1 (CTEST_11160): phosphate ABC transporter membrane protein 2, PhoT family [K02038]
* pstB (CTEST_11155): phosphate ABC transporter ATP-binding protein, PhoT family [K02036; EC 7.3.2.1]
* CTEST_10045: ABC transporter, phosphonate, periplasmic substrate-binding protein [K02044]
* CTEST_10035: phosphonate ABC transporter, permease protein PhnE [K02042]
* phnC (CTEST_10040): phosphonate ABC transporter, ATP-binding protein [K02041; EC 7.3.2.2]
* gluB (CTEST_07850): L-glutamate-binding protein [K10005]
* gluC (CTEST_07855): L-glutamate ABC transporter membrane protein [K10006]
* gluD (CTEST_07860): L-glutamate ABC transporter membrane protein [K10007]
* gluA (CTEST_07845): L-glutamate ABC transporter ATP-binding protein [K10008; EC 7.4.2.1]
* CTEST_00320: ABC-type metal ion transport system, periplasmic component/surface antigen [K02073]
* CTEST_02575: ABC-type metal ion transport system, periplasmic component/surface antigen [K02073]
* CTEST_00310: ABC-type metal ion transport system, permease component [K02072]
* CTEST_02565: ABC-type metal ion transport system, permease component [K02072]
* CTEST_00315: ABC-type metal ion transport system, ATPase component [K02071]
* CTEST_02570: ABC-type metal ion transport system, ATPase component [K02071]
* CTEST_04720: ABC-type oligopeptide transport system, periplasmic component [K15580]
* CTEST_04725: ABC-type dipeptide/oligopeptide/nickel transport system, permease component [K15581]
* CTEST_04730: ABC-type dipeptide/oligopeptide/nickel transport system, permease component [K15582]
* dppD3 (CTEST_04735): putative peptide ABC transport system ATP-binding protein [K10823, K15583]
* CTEST_04755: ABC-type dipeptide transport system, periplasmic component [K13889]
* CTEST_04740: ABC-type dipeptide/oligopeptide/nickel transport system, permease component [K13890]
* CTEST_04745: ABC-type dipeptide/oligopeptide/nickel transport system, permease component [K13891]
* CTEST_04750: oligopeptide/dipeptide ABC transporter, ATP-binding protein [K13892]
* CTEST_02165: ABC-type Fe2+-enterobactin transport system, periplasmic component [K23185]
* irp1A (CTEST_02680): ABC-type Fe3+-hydroxamate transport system, periplasmic component [K25286]
* frgD (CTEST_08455): ABC-type Fe3+-hydroxamate transport system, periplasmic component [K25286]
* CTEST_02180: ABC-type Fe3+-siderophore transport system, permease component [K23186]
* CTEST_02675: ABC-type Fe3+-siderophore transport system, permease component [K23186]
* fagA (CTEST_08450): ABC-type Fe3+-siderophore transport system, permease component [K23186]
* CTEST_02175: ABC-type enterobactin transport system, permease component [K23187]
* CTEST_02670: ABC-type enterobactin transport system, permease component [K23187]
* fagB (CTEST_08445): ABC-type enterobactin transport system, permease component [K23187]
* CTEST_02170: ABC-type cobalamin/Fe3+-siderophore transport system, ATPase component [K23188; EC 7.2.2.17, 7.2.2.-]
* CTEST_02665: ABC-type cobalamin/Fe3+-siderophore transport system, ATPase component [K23188; EC 7.2.2.17, 7.2.2.-]
* CTEST_08440: ABC-type cobalamin/Fe3+-siderophore transport system, ATPase component [K23188; EC 7.2.2.17, 7.2.2.-]
* CTEST_07880: hypothetical protein [K03523]
* CTEST_07890: ABC-type cobalt transport system, permease component CbiQ [K16783]
* CTEST_07885: ABC-type cobalt transport system, ATPase component [K16784; EC 7.6.2.-]
* CTEST_04710: ABC-type cobalt transport system, permease component CbiQ [K16785]
* CTEST_00780: ABC-type polysaccharide/polyol phosphate export systems, permease component [K09690]
* rfbE (CTEST_00775): ABC-type polysaccharide/polyol phosphate transport system, ATPase component [K09691; EC 7.5.2.14]
* CTEST_10875: MacB-like periplasmic core domain/FtsX-like permease family [K09813]
* CTEST_10870: ABC-type antimicrobial peptide transport system, ATPase component [K09814; EC 7.6.2.-]
* CTEST_08135: ABC-2 family transporter protein [K20460]
* CTEST_10155: ABC-2 family transporter protein [K20460]
* CTEST_08130: hypothetical protein [K20461]
* CTEST_10150: hypothetical protein [K20461]
* CTEST_08140: ABC-type multidrug transport system, ATPase component [K20459]
* CTEST_10160: ABC-type multidrug transport system, ATPase component [K20459]
* CTEST_10075: ABC-2 family transporter protein [K20491]
* CTEST_10070: ABC transporter [K20490]
* ftsX (CTEST_03375): cell division protein [K09811]
* ftsE (CTEST_03370): cell division ATP-binding protein FtsE [K09812]
* CTEST_08290: ABC-type multidrug transport system, ATPase and permease component [K14698; EC 7.-.-.-]
* CTEST_08295: ABC-type multidrug transport system, ATPase and permease component [K14699; EC 7.-.-.-]
* CTEST_12195: ABC-type multidrug transport system, ATPase and permease component [K18887]
* CTEST_12200: ABC-type multidrug transport system, ATPase and permease component [K18888]
* CTEST_08855: ATPase component of ABC transporters with duplicated ATPase domain [K18230]

The pathway described above: ABC transporters - Corynebacterium testudinoris
KEGG pathway cted02010
Class: Environmental Information Processing > Membrane transport

The ATP-binding cassette (ABC) transporters form one of the largest known protein families, and are widespread in bacteria, archaea, and eukaryotes. They couple ATP hydrolysis to active transport of a wide variety of substrates such as ions, sugars, lipids, sterols, peptides, proteins, and drugs. The structure of a prokaryotic ABC transporter usually consists of three components; typically two integral membrane proteins each having six transmembrane segments, two peripheral proteins that bind and hydrolyze ATP, and a periplasmic (or lipoprotein) substrate-binding protein. Many of the genes for the three components form operons as in fact observed in many bacterial and archaeal genomes. On the other hand, in a typical eukaryotic ABC transporter, the membrane spanning protein and the ATP-binding protein are fused, forming a multi-domain protein with the membrane-spanning domain (MSD) and the nucleotide-binding domain (NBD).
